Organism: Mesorhizobium delmotii. Proteins placed by automatic annotation (unreviewed entries).

Member: glucose-6-phosphate isomerase (EC 5.3.1.9). Genes: pgi (BQ8482_110702, A0A2P9ACC4)
  alpha-D-glucose 6-phosphate = beta-D-fructose 6-phosphate [RHEA:11816]
Member: triose-phosphate isomerase (EC 5.3.1.1). Genes: tpiA (BQ8482_100169, A0A2P9AA29), tpiA (BQ8482_111331, A0A2P9AE47)
  D-glyceraldehyde 3-phosphate = dihydroxyacetone phosphate [RHEA:18585]
Member: phosphoenolpyruvate carboxykinase (ATP) (EC 4.1.1.49). Genes: pckA (BQ8482_110408, A0A2P9ABF9)
  oxaloacetate + ATP = phosphoenolpyruvate + ADP + CO2 [RHEA:18617]
Member: pyruvate carboxylase (EC 6.4.1.1). Genes: pyc (BQ8482_50036, A0A2P9AUF2)
  hydrogencarbonate + pyruvate + ATP = oxaloacetate + ADP + phosphate + H(+) [RHEA:20844]

Pathway: gluconeogenesis (carbohydrate biosynthesis) in Mesorhizobium delmotii.
